Organism: Acer truncatum
Source: MapMan bin assignment (PLAZA 5.0)

Genes assigned to this bin (1):
- Atru.chr1.1777

MapMan bin: Protein biosynthesis > organelle machinery > translation initiation > methionyl-tRNA formyltransferase
Identifier: 17.7.3.1
Parent bin: Protein biosynthesis > organelle machinery > translation initiation
